EMBL GEMs Gordonia effusa NBRC 100432: Exchange and demand reactions
Organism: Gordonia effusa NBRC 100432
128 reactions.

Boundary reactions, extracellular space, both ways: D-Glucose; H2O; H+; 2-Phosphoglycolate; 3,4-Dihydroxybenzoate; Chloride; L-alanine-D-glutamate-meso-2,6-diaminoheptanedioate-D-alanine; 5-Methylthio-D-ribose; L-Arabinose; 4-Aminobutanoate; Acetaldehyde; Choline; N-Acetylneuraminate; Phosphate; Acetyl-cystine-bimane; Ammonium; L-Malate; D-Alanyl-D-alanine; L-Asparagine; L-Cysteine; D-Alanine; L-Glutamine; Glycine; L-Serine; L-Threonine; L-Arginine; Allantoin; Cys-Gly; Maltose; N-Acetyl-D-glucosamine(anhydrous)N-Acetylmuramic acid; Fe3+; L-Lysine; Ornithine; L-Aspartate; Potassium; L-Proline; Beta-Alanine; Cellobiose; Bimane; Butanesulfonate; Butanesulfonate; Butyrate (n-C4:0); Benzoate; Calcium; 1,5-Diaminopentane; Choline sulfate; Citrate; Magnesium; Mn2+; Co2+; Zinc; Succinate; CO2; L-Carnitine; Cytosine; Cu2+; O2; L-Glutamate; Cytidine; Decanoate (n-C10:0); D-Lactate; Deoxyribose; D-Serine; Ethanolamine; Ethanesulfonate; Ethanesulfonate; Fe2+; Enterochelin; Folate; D-Fructose; Fumarate; D-Galactose; Reduced glutathione; D-Gluconate; D-Glucuronate; Glycine betaine; Guanine; Hydrogen sulfide; 3-hydroxycinnamic acid; Protoheme; Hexanesulfonate; L-Histidine; 4-Hydroxyphenylacetate; 3-(3-hydroxy-phenyl)propionate; Hypoxanthine; Taurine; Isocitrate; Myo-Inositol; Isethionic acid; Isethionate; Lactose; D-Malate; Maltoheptaose; Two linked disacharide pentapeptide murein units (uncrosslinked, middle of chain); Two disacharide linked murein units, pentapeptide crosslinked tetrapeptide (A2pm->D-ala) (middle of chain); Two disacharide linked murein units, pentapeptide corsslinked tripeptide (A2pm->A2pm) (middle of chain); Three linked disacharide pentapeptide murein units (uncrosslinked, middle of chain); Three disacharide linked murein units (pentapeptide crosslinked tetrapeptide (A2pm->D-ala) tetrapeptide corsslinked tetrapeptide (A2pm->D-ala)) (middle of chain); L-Methionine; Undecaprenyl-diphospho-N-acetylmuramoyl-(N-acetylglucosamine)-L-ala-D-glu-meso-2,6-diaminopimeloyl-D-ala-D-ala; Undecaprenyl diphosphate; Methanesulfonate; NMN; Nitrite; N Ribosylnicotinamide C11H15N2O5; Nitric oxide; Oxaloacetate; Undecaprenyl diphosphate galactose-rhamnose-mannose-abequose-acetyl; Octanoate (n-C8:0); Orotate; Putrescine; Sulfate; Urate; Spermidine; D-Ribose; Salmochelin-S4; D-Sorbitol; Shikimate; Sulfur; Sulfoacetate; D-tartrate; L-tartrate; Trehalose; Thiosulfate; Undecaprenyl phosphate; Uracil; Xanthine.
Boundary reactions, cytosol, leaves the system: 4-Hydroxy-benzyl alcohol.